Lysine metabolism in Lactobacillus oligofermentans DSM 15707 LMG 22743
Subsystem of AGORA2 Lactobacillus oligofermentans DSM 15707 LMG 22743, a genome-scale metabolic model of Lactobacillus oligofermentans DSM 15707 LMG 22743, version 2.01. It holds 5 reactions and 4 genes.
Reactions are grouped by the subsystem they have in other AGORA2 strains.

- 2-Oxoglutarate + N6-Acetyl-LL-2,6-diaminoheptanedioate <-> N Acetyl L 2 amino 6 oxopimelate + L-glutamate in the cytoplasm. Acetyl-L,L-diaminopimelate aminotransferase (EC 2.6.1.-), encoded by FC70_RS03625.
- H2O + N6-Acetyl-LL-2,6-diaminoheptanedioate -> LL-2,6-Diaminoheptanedioate + Acetate in the cytoplasm. N-acetyl-L,L-diaminopimelate deacetylase irreversible, encoded by FC70_RS02215.
- LL-2,6-Diaminoheptanedioate <-> meso-2,6-Diaminoheptanedioate in the cytoplasm. diaminopimelate epimerase (EC 5.1.1.7), encoded by FC70_RS07250.
- meso-2,6-Diaminoheptanedioate + H+ -> CO2 + L-lysine in the cytoplasm. diaminopimelate decarboxylase (EC 4.1.1.20), encoded by FC70_RS08655.
- L-2-Amino-6-oxopimelate -> H2O + H+ + 2,3,4,5-Tetrahydrodipicolinate in the cytoplasm. L-2-Amino-6-oxopimelate conversion to 2,3,4,5-Tetrahydrodipicolinate (spontaneous), no gene assigned.

Genes: FC70_RS03625, FC70_RS02215, FC70_RS08655, FC70_RS07250